L-lysine biosynthesis via DAP pathway in Magnetospirillum moscoviense

Class: Amino-acid biosynthesis. Proteins placed by automatic annotation (unreviewed entries).

Sub-pathway: (S)-tetrahydrodipicolinate from L-aspartate
Step 1 of 4: aspartate kinase (EC 2.7.2.4). Genes: A6A05_04385 (A0A178MA08)
  L-aspartate + ATP = 4-phospho-L-aspartate + ADP [RHEA:23776]
Step 2 of 4: aspartate-semialdehyde dehydrogenase (EC 1.2.1.11). Genes: asd (A6A05_01765, A0A178MMR9)
  L-aspartate 4-semialdehyde + phosphate + NADP(+) = 4-phospho-L-aspartate + NADPH + H(+) [RHEA:24284]
Step 3 of 4: 4-hydroxy-tetrahydrodipicolinate synthase (EC 4.3.3.7). Genes: dapA (A6A05_03870, A0A178MC92)
  L-aspartate 4-semialdehyde + pyruvate = (2S,4S)-4-hydroxy-2,3,4,5-tetrahydrodipicolinate + H2O + H(+) [RHEA:34171]
Step 4 of 4: 4-hydroxy-tetrahydrodipicolinate reductase (EC 1.17.1.8). Genes: dapB (A6A05_14165, A0A178MMP3)
  (S)-2,3,4,5-tetrahydrodipicolinate + NAD(+) + H2O = (2S,4S)-4-hydroxy-2,3,4,5-tetrahydrodipicolinate + NADH + H(+) [RHEA:35323]
  (S)-2,3,4,5-tetrahydrodipicolinate + NADP(+) + H2O = (2S,4S)-4-hydroxy-2,3,4,5-tetrahydrodipicolinate + NADPH + H(+) [RHEA:35331]

Sub-pathway: LL-2,6-diaminopimelate from (S)-tetrahydrodipicolinate (succinylase route)
Step 1 of 3: 2,3,4,5-tetrahydropyridine-2,6-dicarboxylate N-succinyltransferase (EC 2.3.1.117). Genes: dapD (A6A05_07795, A0A178MZU0)
  (S)-2,3,4,5-tetrahydrodipicolinate + succinyl-CoA + H2O = (S)-2-succinylamino-6-oxoheptanedioate + CoA [RHEA:17325]
Step 3 of 3: succinyl-diaminopimelate desuccinylase (EC 3.5.1.18). Genes: dapE (A6A05_07800, A0A178N029)
  N-succinyl-(2S,6S)-2,6-diaminopimelate + H2O = (2S,6S)-2,6-diaminopimelate + succinate [RHEA:22608]

Sub-pathway: DL-2,6-diaminopimelate from LL-2,6-diaminopimelate
Step 1 of 1: diaminopimelate epimerase (EC 5.1.1.7). Genes: dapF (A6A05_18640, A0A178N253)
  (2S,6S)-2,6-diaminopimelate = meso-2,6-diaminopimelate [RHEA:15393]

Sub-pathway: L-lysine from DL-2,6-diaminopimelate
Step 1 of 1: diaminopimelate decarboxylase (EC 4.1.1.20). Genes: lysA (A6A05_06005, A0A178MZ80)
  meso-2,6-diaminopimelate + H(+) = L-lysine + CO2 [RHEA:15101]
